FAD biosynthesis in Sphingomonas sanxanigenens DSM 19645 = NX02

Class: Cofactor biosynthesis. Proteins placed by automatic annotation (unreviewed entries).

Sub-pathway: FAD from FMN
Step 1 of 1: FAD synthase (EC 2.7.7.2); riboflavin kinase (EC 2.7.1.26). Genes: NX02_26745 (W0AMK0)
  FMN + ATP + H(+) = FAD + diphosphate [RHEA:17237]
  riboflavin + ATP = FMN + ADP + H(+) [RHEA:14357]
